# External stimuli response > light > UV-A/blue light > PLP-mediated photoperception

Organism: Carica papaya
Source: MapMan bin assignment (PLAZA 5.0)

External stimuli response > light > UV-A/blue light > PLP-mediated photoperception > photoreceptor (PLP) (1):
- Cpa.g.sc5.278

Identifier: 26.1.2.4
Parent bin: External stimuli response > light > UV-A/blue light
Child terms with annotated genes: External stimuli response > light > UV-A/blue light > PLP-mediated photoperception > photoreceptor (PLP) (1)
